A KEGG organism pathway
Organism: Actinobacillus delphinicola (Prokaryotes > Bacteria > other Gammaproteobacteria > Actinobacillus)
The steps and any description are KEGG's general ones. This genome's genes are matched to them by orthology.

[Reaction sequence 1]
Step 1: beta-D-Glucose 6-phosphate => D-Glucono-1,5-lactone 6-phosphate. beta-D-Glucose 6-phosphate + NADP+ <=> D-Glucono-1,5-lactone 6-phosphate + NADPH + H+ (R02736, EC 1.1.1.363, 1.1.1.49). Catalysed by glucose-6-phosphate 1-dehydrogenase: zwf (NCTC12871_01339). Alternatively: beta-D-Glucose 6-phosphate + NAD+ <=> D-Glucono-1,5-lactone 6-phosphate + NADH + H+ (R10907, EC 1.1.1.363). Catalysed by glucose-6-phosphate 1-dehydrogenase: zwf.
Step 2: D-Glucono-1,5-lactone 6-phosphate => 6-Phospho-D-gluconate. D-Glucono-1,5-lactone 6-phosphate + H2O <=> 6-Phospho-D-gluconate (R02035, EC 3.1.1.31). Catalysed by 6-phosphogluconolactonase: nagB1 (NCTC12871_01338).
Step 3: 6-Phospho-D-gluconate => D-Ribulose 5-phosphate. 6-Phospho-D-gluconate + NADP+ <=> D-Ribulose 5-phosphate + CO2 + NADPH + H+ (R01528, EC 1.1.1.44). Catalysed by 6-phosphogluconate dehydrogenase: gnd (NCTC12871_01337). Alternatively: 6-Phospho-D-gluconate + NAD+ <=> D-Ribulose 5-phosphate + CO2 + NADH + H+ (R10221, EC 1.1.1.343). Catalysed by 6-phosphogluconate dehydrogenase: gnd.
Step 4: D-Ribulose 5-phosphate <=> D-Xylulose 5-phosphate (R01529, EC 5.1.3.1). Catalysed by ribulose-phosphate 3-epimerase: rpe (NCTC12871_01196).
Step 5: From the product of step 3: D-Ribulose 5-phosphate <=> D-Ribose 5-phosphate. D-Ribose 5-phosphate <=> D-Ribulose 5-phosphate (R01056, EC 5.3.1.6). Catalysed by ribose 5-phosphate isomerase A: rpiA (NCTC12871_00099).
Step 6: D-Ribose 5-phosphate + D-Xylulose 5-phosphate <=> Sedoheptulose 7-phosphate + D-Glyceraldehyde 3-phosphate. Sedoheptulose 7-phosphate + D-Glyceraldehyde 3-phosphate <=> D-Ribose 5-phosphate + D-Xylulose 5-phosphate (R01641, EC 2.2.1.1). Catalysed by transketolase: tktA (NCTC12871_00521).
Step 7: Sedoheptulose 7-phosphate + D-Glyceraldehyde 3-phosphate <=> D-Erythrose 4-phosphate + D-Fructose 6-phosphate (R08575, EC 2.2.1.2). Catalysed by transaldolase: talB (NCTC12871_00768).
Step 8: D-Erythrose 4-phosphate + D-Xylulose 5-phosphate <=> D-Fructose 6-phosphate + D-Glyceraldehyde 3-phosphate. D-Fructose 6-phosphate + D-Glyceraldehyde 3-phosphate <=> D-Erythrose 4-phosphate + D-Xylulose 5-phosphate (R01067, EC 2.2.1.1). Catalysed by transketolase: tktA.
Step 9: D-Fructose 6-phosphate <=> alpha-D-Glucose 6-phosphate. alpha-D-Glucose 6-phosphate <=> D-Fructose 6-phosphate (R13199, EC 5.3.1.9). Catalysed by glucose-6-phosphate isomerase: pgi (NCTC12871_00135).
Step 10: alpha-D-Glucose 6-phosphate <=> beta-D-Glucose 6-phosphate (R02739, EC 5.3.1.9). Catalysed by glucose-6-phosphate isomerase: pgi.

[Reaction sequence 2 (genes listed for only part of it)]
Step 1: D-Ribulose 5-phosphate + Formaldehyde <=> D-arabino-Hex-3-ulose 6-phosphate. Reaction R05338. No gene is listed for this step.
Step 2: D-arabino-Hex-3-ulose 6-phosphate <=> D-Fructose 6-phosphate. Reaction R05339. No gene is listed for this step.
Step 3: D-Fructose 6-phosphate => D-Fructose 1,6-bisphosphate. ATP + D-Fructose 6-phosphate <=> ADP + D-Fructose 1,6-bisphosphate (R00756, EC 2.7.1.11). Catalysed by 6-phosphofructokinase 1: pfkA (NCTC12871_01128).
Step 4: D-Fructose 1,6-bisphosphate <=> D-Glyceraldehyde 3-phosphate. D-Fructose 1,6-bisphosphate <=> Glycerone phosphate + D-Glyceraldehyde 3-phosphate (R01068, EC 4.1.2.13). Catalysed by fructose-bisphosphate aldolase, class II: fbaA (NCTC12871_00772).

[Further reactions]
D-Ribose 5-phosphate <=> 5-Phospho-alpha-D-ribose 1-diphosphate. ATP + D-Ribose 5-phosphate <=> AMP + 5-Phospho-alpha-D-ribose 1-diphosphate (R01049, EC 2.7.6.1). Catalysed by ribose-phosphate pyrophosphokinase: prsA (NCTC12871_00229).
D-Fructose 1,6-bisphosphate => D-Fructose 6-phosphate. D-Fructose 1,6-bisphosphate + H2O <=> D-Fructose 6-phosphate + Orthophosphate (R00762, EC 3.1.3.11). Catalysed by fructose-1,6-bisphosphatase I: fbp (NCTC12871_00080).
alpha-D-Glucose 6-phosphate <=> beta-D-Fructose 6-phosphate (R02740, EC 5.3.1.9). Catalysed by glucose-6-phosphate isomerase: pgi.
D-Ribose <=> D-Ribose 5-phosphate. ATP + D-Ribose <=> ADP + D-Ribose 5-phosphate (R01051, EC 2.7.1.15). Catalysed by ribokinase: rbsK_2 (NCTC12871_01281).
alpha-D-Ribose 1-phosphate <=> D-Ribose 5-phosphate (R01057, EC 5.4.2.7). Catalysed by phosphopentomutase: deoB (NCTC12871_00428).
2-Deoxy-D-ribose 1-phosphate <=> 2-Deoxy-D-ribose 5-phosphate (R02749, EC 5.4.2.7). Catalysed by phosphopentomutase: deoB.
2-Deoxy-D-ribose 5-phosphate <=> D-Glyceraldehyde 3-phosphate. 2-Deoxy-D-ribose 5-phosphate <=> D-Glyceraldehyde 3-phosphate + Acetaldehyde (R01066, EC 4.1.2.4). Catalysed by deoxyribose-phosphate aldolase: deoC2 (NCTC12871_00690).
Deoxyribose <=> 2-Deoxy-D-ribose 5-phosphate. 2-Deoxy-D-ribose 5-phosphate + ADP <=> Deoxyribose + ATP (R02750, EC 2.7.1.15, 2.7.1.229). Catalysed by ribokinase: rbsK_2; deoxyribokinase: rbsK_1 (NCTC12871_00241).

Name of this pathway: Pentose phosphate pathway - Actinobacillus delphinicola
KEGG pathway adp00030
Class: Metabolism > Carbohydrate metabolism

[Modules complete in this genome]
Pentose phosphate pathway (Pentose phosphate cycle) (M00004)
PRPP biosynthesis, ribose-5P => PRPP (M00005)
Pentose phosphate pathway, oxidative phase, glucose-6P => ribulose-5P (M00006)
Pentose phosphate pathway, non-oxidative phase, fructose-6P => ribose-5P (M00007)
